L-homocysteine biosynthesis in Desulfosoma caldarium

Class: Amino-acid biosynthesis. Proteins placed by automatic annotation (unreviewed entries).

Sub-pathway: L-homocysteine from S-adenosyl-L-homocysteine
Step 1 of 1: adenosylhomocysteinase (EC 3.13.2.1). Genes: ahcY (EDC27_0752, A0A3N1VFC4)
  S-adenosyl-L-homocysteine + H2O = L-homocysteine + adenosine [RHEA:21708]
